Organism: Inhella crocodyli. Proteins placed by automatic annotation (unreviewed entries).

Sub-pathway: pyridoxine 5'-phosphate from D-erythrose 4-phosphate
Step 3 of 5: phosphoserine transaminase (EC 2.6.1.52). Genes: serC (EOD73_04130, A0A3S2XZ74)
  O-phospho-L-serine + 2-oxoglutarate = 3-phosphooxypyruvate + L-glutamate [RHEA:14329]
  4-(phosphooxy)-L-threonine + 2-oxoglutarate = (R)-3-hydroxy-2-oxo-4-phosphooxybutanoate + L-glutamate [RHEA:16573]
Step 5 of 5: pyridoxine 5'-phosphate synthase (EC 2.6.99.2). Genes: pdxJ (EOD73_06165, A0A3S2V510)
  3-amino-2-oxopropyl phosphate + 1-deoxy-D-xylulose 5-phosphate = pyridoxine 5'-phosphate + phosphate + 2 H2O + H(+) [RHEA:15265]

Pathway: pyridoxine 5'-phosphate biosynthesis (cofactor biosynthesis) in Inhella crocodyli.
